Organism: Mus musculus (translated from human by orthology)
Evidence: text mining, prediction, high-throughput screens or automatic expansion of pathway diagrams; not curated as such by hand

Text-mined or predicted regulation:
1. Transcription factors without a cited paper, each regulates transcription of [this gene product]: Cebpa, Ctcf, Esr1, Foxa1, Foxp1, Hnf4a, Prdm14, Sox2 [PAZAR, DoRothEA confidence D]; Ets1, Stat1 [ARACNe-GTEx, PAZAR, DoRothEA confidence D]; Irf1, Irf2 [ARACNe-GTEx, HOCOMOCO, JASPAR, ReMap, DoRothEA confidence B]; Prdm1 [ENCODE-proximal, HOCOMOCO, JASPAR, ReMap, DoRothEA confidence C]

Target: Apol8
Identifier: A0A2R8VHH5